Nitrotoluene degradation - Leisingera aquaemixtae
KEGG pathway laqu00633
Organism: Leisingera aquaemixtae (Prokaryotes > Bacteria > Alphaproteobacteria > Leisingera)
Genes are placed on KEGG's reference pathway by orthology. The organism may not use every step.
Class: Metabolism > Xenobiotics biodegradation and metabolism

[Reactions]
  Trinitrotoluene => 4-Hydroxylamino-2,6-dinitrotoluene. Trinitrotoluene + 2 NADPH + 2 H+ <=> 4-Hydroxylamino-2,6-dinitrotoluene + 2 NADP+ + H2O (R08014, EC 1.-.-.-). Catalysed by N-ethylmaleimide reductase: R2C4_06720.
  Trinitrotoluene => 4-Hydroxylamino-2,6-dinitrotoluene. Trinitrotoluene + 2 NADH + 2 H+ <=> 4-Hydroxylamino-2,6-dinitrotoluene + 2 NAD+ + H2O (R08017, EC 1.-.-.-). Catalysed by N-ethylmaleimide reductase: R2C4_06720.
  Trinitrotoluene => 2-Hydroxylamino-4,6-dinitrotoluene. Trinitrotoluene + 2 NADH + 2 H+ <=> 2-Hydroxylamino-4,6-dinitrotoluene + 2 NAD+ + H2O (R08042, EC 1.-.-.-). Catalysed by N-ethylmaleimide reductase: R2C4_06720.
